Cellular respiration > oxidative phosphorylation > cytochrome c oxidase complex > accessory assembly components > component COX15
Dioscorea dumetorum, MapMan bin assignment (PLAZA 5.0)

Identifier: 2.4.5.2.3
Parent bin: Cellular respiration > oxidative phosphorylation > cytochrome c oxidase complex > accessory assembly components

Genes assigned to this bin (3):
- DDU501G0006
- DDU503G0018
- DDU576G0002
